Organism: Fraxinus excelsior (European ash)

Inferred computationally, by protein orthology, from the curated rice pathway; names of forms and residue numbers follow that pathway's proteins.

Steps:

Step 1. umbelliferone+dimethylallyl-PP->demethylsuberosin+diphosphate
Inputs: umbelliferone + DMAPP
Outputs: demethylsuberosin + PPi
Takes place in: cytosol
Enzyme or catalyst: Prenyltransferase, prenyltransferase activity (EC 2.5.1)
Where:
  DMAPP = prenyl diphosphate
  Prenyltransferase = any of FRAEX38873_v2_000395670, Homologues of TRAF-type zinc finger family protein (LOC_OS12G08070.1), Homologues of prenyltransferase (LOC_OS03G09060.1)
  Homologues of TRAF-type zinc finger family protein (LOC_OS12G08070.1) = any of FRAEX38873_v2_000104760, FRAEX38873_v2_000240470
  Homologues of prenyltransferase (LOC_OS03G09060.1) = any of FRAEX38873_v2_000133870, FRAEX38873_v2_000047520

Participating genes (5): FRAEX38873_v2_000047520, FRAEX38873_v2_000104760, FRAEX38873_v2_000133870, FRAEX38873_v2_000240470, FRAEX38873_v2_000395670

These steps make up the pathway: Linear furanocoumarin biosynthesis
Plant Reactome R-FEX-1119353; GO: coumarin biosynthetic process (GO:0009805)

Part of: Secondary metabolism